Endocytosis - Haliangium ochraceum
KEGG pathway hoh04144
Organism: Haliangium ochraceum (Prokaryotes > Bacteria > Myxococcota > Haliangium)
Derived from the reference map by orthology, which does not show that the pathway is active here.
Class: Cellular Processes > Transport and catabolism

[Genes]
  Hoch_3786: SNARE associated Golgi protein-like protein [K01115; EC 3.1.4.4]
